Transport, Inner Membrane in Chishuiella changwenlii DSM 27989
Subsystem of EMBL GEMs Chishuiella changwenlii DSM 27989, a genome-scale metabolic model of Chishuiella changwenlii DSM 27989. It holds 116 reactions and 37 genes.
The model file names no subsystems; reactions are grouped by the subsystem or pathway that their identifiers have in BiGG, VMH, KEGG or MetaCyc, so a group may be only a fragment of its pathway.

- 1,2-Diacyl-sn-glycerol (dihexadec-9-enoyl, n-C16:1) [periplasm] => 1,2-Diacyl-sn-glycerol (dihexadec-9-enoyl, n-C16:1) [cytosol]. 1,2 diacylglycerol transport via flipping (periplasm to cytoplasm, n-C16:1), no gene assigned.
- 1,2-Diacyl-sn-glycerol (dioctadec-11-enoyl, n-C18:1) [periplasm] => 1,2-Diacyl-sn-glycerol (dioctadec-11-enoyl, n-C18:1) [cytosol]. 1,2 diacylglycerol transport via flipping (periplasm to cytoplasm, n-C18:1), no gene assigned.
- 2-Acyl-sn-glycero-3-phosphoethanolamine (n-C14:1) [periplasm] => 2-Acyl-sn-glycero-3-phosphoethanolamine (n-C14:1) [cytosol]. 2-Acyl-sn-glycero-3-phosphoethanolamine (n-C14:1) transporter via facilitated diffusion (periplasm), no gene assigned.
- 2-Acyl-sn-glycero-3-phosphoglycerol (n-C12:0) [periplasm] => 2-Acyl-sn-glycero-3-phosphoglycerol (n-C12:0) [cytosol]. 2-Acyl-sn-glycero-3-phosphoglycerol (n-C12:0) transporter via facilitated diffusion (periplasm), no gene assigned.
- 2-Acyl-sn-glycero-3-phosphoglycerol (n-C14:0) [periplasm] => 2-Acyl-sn-glycero-3-phosphoglycerol (n-C14:0) [cytosol]. 2-Acyl-sn-glycero-3-phosphoglycerol (n-C14:0) transporter via facilitated diffusion (periplasm), no gene assigned.
- 2-Acyl-sn-glycero-3-phosphoglycerol (n-C16:0) [periplasm] => 2-Acyl-sn-glycero-3-phosphoglycerol (n-C16:0) [cytosol]. 2-Acyl-sn-glycero-3-phosphoglycerol (n-C16:0) transporter via facilitated diffusion (periplasm), no gene assigned.
- 2-Acyl-sn-glycero-3-phosphoglycerol (n-C18:0) [periplasm] => 2-Acyl-sn-glycero-3-phosphoglycerol (n-C18:0) [cytosol]. 2-Acyl-sn-glycero-3-phosphoglycerol (n-C18:0) transporter via facilitated diffusion (periplasm), no gene assigned.
- H+ [periplasm] + 2-Dehydro-D-gluconate [periplasm] => H+ [cytosol] + 2-Dehydro-D-gluconate [cytosol]. 2DHGLCNkt tpp, no gene assigned.
- H+ [periplasm] + 3-Oxoadipate [periplasm] <=> H+ [cytosol] + 3-Oxoadipate [cytosol]. 3OXOADPt LPAREN pp RPAREN, encoded by WP_072930306.1.
- 5-Dehydro-D-gluconate [periplasm] + H+ [periplasm] <=> 5-Dehydro-D-gluconate [cytosol] + H+ [cytosol]. 5-Dehydro-D-gluconate transport via proton symport, reversible (periplasm), no gene assigned.
- Acetaldehyde [periplasm] <=> Acetaldehyde [cytosol]. Acetaldehyde reversible transport (periplasm), spontaneous (no gene).
- Acetate [periplasm] + H+ [periplasm] <=> Acetate [cytosol] + H+ [cytosol]. Acetate reversible transport via proton symport (periplasm), encoded by WP_072932757.1.
- Adenosine [periplasm] + H+ [periplasm] <=> Adenosine [cytosol] + H+ [cytosol]. Adenosine transport in via proton symport (periplasm), encoded by WP_072928696.1.
- 2-Oxoglutarate [periplasm] + H+ [periplasm] <=> 2-Oxoglutarate [cytosol] + H+ [cytosol]. 2-oxoglutarate reversible transport via symport (periplasm), encoded by WP_072929631.1 or WP_072930306.1 or WP_072931871.1.
- L-Alanine [periplasm] + Sodium [periplasm] => L-Alanine [cytosol] + Sodium [cytosol]. L-alanine transport in via sodium symport (periplasm), no gene assigned.
- Allantoin [periplasm] + H+ [periplasm] <=> Allantoin [cytosol] + H+ [cytosol]. Allantoin transport in via proton symport (periplasm), no gene assigned.
- L-Arabinose [cytosol] + H+ [periplasm] => H+ [cytosol] + L-Arabinose [periplasm]. L-arabinose transport via proton antiport (periplasm), encoded by WP_072931041.1.
- Arsenite [cytosol] + Sodium [periplasm] => Sodium [cytosol] + Arsenite [periplasm]. Arsenite transporter via sodium antiport (periplasm), encoded by WP_072932674.1.
- L-Aspartate [periplasm] + 2 H+ [periplasm] => L-Aspartate [cytosol] + 2 H+ [cytosol]. Aspartate transport via proton symport (2 H) (periplasm), encoded by WP_072932757.1.
- L-Aspartate [periplasm] + H+ [periplasm] => L-Aspartate [cytosol] + H+ [cytosol]. L-aspartate transport in via proton symport (periplasm), encoded by WP_072931839.1.
- H+ [periplasm] + Benzoate [periplasm] => H+ [cytosol] + Benzoate [cytosol]. Benzoate transport in via proton symport (periplasm), encoded by WP_072932757.1.
- CO2 [periplasm] <=> CO2 [cytosol]. CO2 transporter via diffusion (periplasm), spontaneous (no gene).
- ATP [cytosol] + H2O [cytosol] + Coprogen [periplasm] => ADP [cytosol] + Coprogen [cytosol] + H+ [cytosol] + Phosphate [cytosol]. Coprogen transport via ABC system (periplasm), no gene assigned.
- D-Carnitine [periplasm] + H+ [periplasm] <=> D-Carnitine [cytosol] + H+ [cytosol]. D-carnitine outward transport (H+ antiport), encoded by WP_072930306.1 or WP_072931871.1.
- L-Carnitine [periplasm] + H+ [periplasm] <=> L-Carnitine [cytosol] + H+ [cytosol]. L-carnitine outward transport (H+ antiport), encoded by WP_072930306.1 or WP_072931871.1.
- Cytosine [periplasm] + H+ [periplasm] => Cytosine [cytosol] + H+ [cytosol]. Cytosine transport in via proton symport (periplasm), no gene assigned.
- ATP [cytosol] + H2O [cytosol] + Crotonobetaine [periplasm] => ADP [cytosol] + Crotonobetaine [cytosol] + H+ [cytosol] + Phosphate [cytosol]. Crotonobetaine transport via ABC system (periplasm), no gene assigned.
- Crotonobetaine [periplasm] + H+ [periplasm] <=> Crotonobetaine [cytosol] + H+ [cytosol]. Cronobetaine outward transport (H+ antiport), encoded by WP_072930306.1 or WP_072931871.1.
- Cyanate [periplasm] + H+ [periplasm] => Cyanate [cytosol] + H+ [cytosol]. Cyanate transport via proton symport (periplasm), encoded by WP_072930041.1.
- Cytidine [periplasm] + H+ [periplasm] <=> Cytidine [cytosol] + H+ [cytosol]. Cytidine transport in via proton symport (periplasm), encoded by WP_072928696.1.
- Deoxyadenosine [periplasm] + H+ [periplasm] => Deoxyadenosine [cytosol] + H+ [cytosol]. Deoxyadenosine transport in via proton symport (periplasm), encoded by WP_072928696.1.
- Deoxycytidine [periplasm] + H+ [periplasm] => Deoxycytidine [cytosol] + H+ [cytosol]. Deoxycytidine transport in via proton symport (periplasm), encoded by WP_072928696.1.
- Deoxyguanosine [periplasm] + H+ [periplasm] => Deoxyguanosine [cytosol] + H+ [cytosol]. Deoxyguanosine transport in via proton symport (periplasm), encoded by WP_072928696.1.
- Deoxyinosine [periplasm] + H+ [periplasm] => Deoxyinosine [cytosol] + H+ [cytosol]. Deoxyinosine transport in via proton symport (periplasm), encoded by WP_072928696.1.
- H+ [periplasm] + D-Lactate [periplasm] <=> H+ [cytosol] + D-Lactate [cytosol]. D-lactate transport via proton symport (periplasm), no gene assigned.
- Deoxyuridine [periplasm] + H+ [periplasm] => Deoxyuridine [cytosol] + H+ [cytosol]. Deoxyuridine transport in via proton symport (periplasm), encoded by WP_072928696.1.
- Ethanol [periplasm] <=> Ethanol [cytosol]. Ethanol reversible transport via diffusion (periplasm), spontaneous (no gene).
- ATP [cytosol] + CoA [cytosol] + H+ [periplasm] + Isobutyrate [periplasm] => AMP [cytosol] + H+ [cytosol] + Diphosphate [cytosol] + Isobutyryl-CoA [cytosol]. Fatty-acid--CoA ligase (isobutanoate transport via vectoral Co-A coupling), no gene assigned.
- Formaldehyde [periplasm] <=> Formaldehyde [cytosol]. Formaldehyde transport via diffusion (periplasm), spontaneous (no gene).
- Enterochelin [cytosol] + H+ [periplasm] => H+ [cytosol] + Enterochelin [periplasm]. Enterochelin transport (secretion), encoded by WP_072931647.1.
- L-Fucose [periplasm] + H+ [periplasm] <=> L-Fucose [cytosol] + H+ [cytosol]. L-fucose transport via proton symport (periplasm), encoded by WP_072929788.1.
- Fumarate [periplasm] + 2 H+ [periplasm] => Fumarate [cytosol] + 2 H+ [cytosol]. Fumarate transport via proton symport (2 H) (periplasm), encoded by WP_072932757.1.
- ATP [cytosol] + H2O [cytosol] + Sn-Glycero-3-phosphoethanolamine [periplasm] => ADP [cytosol] + Sn-Glycero-3-phosphoethanolamine [cytosol] + H+ [cytosol] + Phosphate [cytosol]. Sn-glycerol-3-phosphoethanolamine transport via ABC system (periplasm), no gene assigned.
- ATP [cytosol] + H2O [cytosol] + Glycerophosphoglycerol [periplasm] => ADP [cytosol] + Glycerophosphoglycerol [cytosol] + H+ [cytosol] + Phosphate [cytosol]. Sn-glycerol-3-phosphoglycerol transport via ABC system (periplasm), no gene assigned.
- ATP [cytosol] + H2O [cytosol] + Glycerophosphoserine [periplasm] => ADP [cytosol] + Glycerophosphoserine [cytosol] + H+ [cytosol] + Phosphate [cytosol]. Sn-glycerol-3-phosphoserine transport via ABC system (periplasm), no gene assigned.
- Phosphoenolpyruvate [cytosol] + Galactitol [periplasm] => Galactitol 1-phosphate [cytosol] + Pyruvate [cytosol]. Galactitol transport via PEP:Pyr PTS (periplasm), no gene assigned.
- D-Galacturonate [periplasm] + H+ [periplasm] <=> D-Galacturonate [cytosol] + H+ [cytosol]. D-galacturonate transport via proton symport, reversible (periplasm), encoded by WP_072930018.1.
- D-Glucuronate [periplasm] + H+ [periplasm] <=> D-Glucuronate [cytosol] + H+ [cytosol]. D-glucuronate transport via proton symport, reversible (periplasm), encoded by WP_072930018.1.
- L-Glutamate [periplasm] + H+ [periplasm] <=> L-Glutamate [cytosol] + H+ [cytosol]. L-glutamate transport via proton symport, reversible (periplasm), encoded by WP_072931839.1.
- Glycine betaine [periplasm] + H+ [periplasm] => Glycine betaine [cytosol] + H+ [cytosol]. Glycine betaine transport via proton symport (periplasm), encoded by WP_072930306.1 or WP_072931871.1.
- (R)-Glycerate [periplasm] + H+ [periplasm] <=> (R)-Glycerate [cytosol] + H+ [cytosol]. D-glycerate transport via proton symport, reversible (periplasm), no gene assigned.
- Glycolate [periplasm] + H+ [periplasm] <=> Glycolate [cytosol] + H+ [cytosol]. Glycolate transport via proton symport, reversible (periplasm), no gene assigned.
- Glycine [periplasm] + Sodium [periplasm] => Glycine [cytosol] + Sodium [cytosol]. Glycine transport in via sodium symport (periplasm), no gene assigned.
- Guanosine [periplasm] + H+ [periplasm] => Guanosine [cytosol] + H+ [cytosol]. Guanosine transport in via proton symport (periplasm), encoded by WP_072928696.1.
- H2O [periplasm] <=> H2O [cytosol]. H2O transport via diffusion (periplasm), spontaneous (no gene).
- Hydrogen sulfide [cytosol] => Hydrogen sulfide [periplasm]. H2s transport (periplasm), spontaneous (no gene).
- H+ [periplasm] + Hexanoate (n-C6:0) [periplasm] <=> H+ [cytosol] + Hexanoate (n-C6:0) [cytosol]. Hexanoate transport via proton symport, reversible (periplasm), no gene assigned.
- H+ [periplasm] + L-Histidine [periplasm] <=> H+ [cytosol] + L-Histidine [cytosol]. L-histidine reversible transport via proton symport (periplasm), encoded by WP_072929100.1.
- H+ [cytosol] + Indole [cytosol] => H+ [periplasm] + Indole [periplasm]. Indole transport via proton symport, irreversible (periplasm), encoded by WP_072931422.1 or WP_072931627.1 or (WP_072930941.1 and WP_072930943.1) or (WP_072930941.1 and WP_072931627.1) or (WP_072930941.1 and WP_072931399.1 and WP_072931627.1).
- H+ [periplasm] + Inosine [periplasm] <=> H+ [cytosol] + Inosine [cytosol]. Inosine transport in via proton symport (periplasm), encoded by WP_072928696.1.
- ATP [cytosol] + H2O [cytosol] + KDO(2)-lipid IV(A) [cytosol] => ADP [cytosol] + H+ [cytosol] + Phosphate [cytosol] + KDO(2)-lipid IV(A) [periplasm]. KDO(2)-lipid IV A transport via ABC system (periplasm), encoded by WP_072932615.1 or WP_072933455.1.
- L-alanine-L-glutamate [periplasm] + H+ [periplasm] => L-alanine-L-glutamate [cytosol] + H+ [cytosol]. L-alanyl-L-glutamate transport in via proton symport (periplasm), encoded by WP_072932629.1 or WP_072932631.1.
- H+ [periplasm] + L-Lactate [periplasm] <=> H+ [cytosol] + L-Lactate [cytosol]. L-lactate reversible transport via proton symport (periplasm), no gene assigned.
- 2 H+ [periplasm] + D-Malate [periplasm] => 2 H+ [cytosol] + D-Malate [cytosol]. D-Malate transport via proton symport (2 H) (periplasm), encoded by WP_072932757.1.
- 2 H+ [periplasm] + L-Malate [periplasm] => 2 H+ [cytosol] + L-Malate [cytosol]. Malate transport via proton symport (2 H) (periplasm), encoded by WP_072932757.1.
- Methanol [periplasm] <=> Methanol [cytosol]. Methanol reversible transport via diffusion (periplasm), spontaneous (no gene).
- ATP [cytosol] + H2O [cytosol] + L-Methionine [periplasm] => ADP [cytosol] + H+ [cytosol] + L-Methionine [cytosol] + Phosphate [cytosol]. L-methionine transport via ABC system (periplasm), encoded by (WP_072928769.1 and WP_072928770.1) or (WP_072928769.1 and WP_072928770.1 and WP_072928772.1).
- Nicotinate [periplasm] => Nicotinate [cytosol]. Nicotinic acid uptake (periplasm), no gene assigned.
- Potassium [cytosol] + Ammonium [periplasm] => Ammonium [cytosol] + Potassium [periplasm]. Ammonium transport out via K+ antiport (periplasm), encoded by WP_072934009.1.
- NMN [periplasm] => NMN [cytosol]. NMN permease (periplasm), encoded by WP_072929204.1 or WP_072931776.1.
- 2 H+ [periplasm] + Oxaloacetate [periplasm] => 2 H+ [cytosol] + Oxaloacetate [cytosol]. Oxaloacetate transport via proton symport 2 H  periplasm, encoded by WP_072932757.1.
- 2 H+ [periplasm] + Orotate [periplasm] => 2 H+ [cytosol] + Orotate [cytosol]. Orotate transport via proton symport (2 H) (periplasm), encoded by WP_072932757.1.
- Formate [cytosol] + Oxalate [periplasm] <=> Oxalate [cytosol] + Formate [periplasm]. Oxalate:Formate antiporter (periplasm), no gene assigned.
- ATP [cytosol] + H2O [cytosol] + 1,2-dihexadec-9-enoyl-sn-glycerol 3-phosphate [cytosol] => ADP [cytosol] + H+ [cytosol] + Phosphate [cytosol] + 1,2-dihexadec-9-enoyl-sn-glycerol 3-phosphate [periplasm]. Phosphatidate transport via ABC system (n-C16:1, periplasm), encoded by WP_072932615.1 or WP_072933455.1.
- ATP [cytosol] + H2O [cytosol] + 1,2-dioctadec-11-enoyl-sn-glycerol 3-phosphate [cytosol] => ADP [cytosol] + H+ [cytosol] + Phosphate [cytosol] + 1,2-dioctadec-11-enoyl-sn-glycerol 3-phosphate [periplasm]. Phosphatidate transport via ABC system (n-C18:1, periplasm), encoded by WP_072932615.1 or WP_072933455.1.
- ATP [cytosol] + H2O [cytosol] + Phosphatidylethanolamine (didodecanoyl, n-C12:0) [cytosol] => ADP [cytosol] + H+ [cytosol] + Phosphate [cytosol] + Phosphatidylethanolamine (didodecanoyl, n-C12:0) [periplasm]. Phosphatidylethanolamine transport via ABC system (n-C12:0, periplasm), encoded by WP_072932615.1 or WP_072933455.1.
- ATP [cytosol] + H2O [cytosol] + Phosphatidylethanolamine (ditetradecanoyl, n-C14:0) [cytosol] => ADP [cytosol] + H+ [cytosol] + Phosphate [cytosol] + Phosphatidylethanolamine (ditetradecanoyl, n-C14:0) [periplasm]. Phosphatidylethanolamine transport via ABC system (n-C14:0, periplasm), encoded by WP_072932615.1 or WP_072933455.1.
- ATP [cytosol] + H2O [cytosol] + Phosphatidylethanolamine (ditetradec-7-enoyl, n-C14:1) [cytosol] => ADP [cytosol] + H+ [cytosol] + Phosphate [cytosol] + Phosphatidylethanolamine (ditetradec-7-enoyl, n-C14:1) [periplasm]. Phosphatidylethanolamine transport via ABC system (n-C14:1, periplasm), encoded by WP_072932615.1 or WP_072933455.1.
- ATP [cytosol] + H2O [cytosol] + Phosphatidylethanolamine (dihexadecanoyl, n-C16:0) [cytosol] => ADP [cytosol] + H+ [cytosol] + Phosphate [cytosol] + Phosphatidylethanolamine (dihexadecanoyl, n-C16:0) [periplasm]. Phosphatidylethanolamine transport via ABC system (n-C16:0, periplasm), encoded by WP_072932615.1 or WP_072933455.1.
- ATP [cytosol] + H2O [cytosol] + Phosphatidylethanolamine (dihexadec-9enoyl, n-C16:1) [cytosol] => ADP [cytosol] + H+ [cytosol] + Phosphate [cytosol] + Phosphatidylethanolamine (dihexadec-9enoyl, n-C16:1) [periplasm]. Phosphatidylethanolamine transport via ABC system (n-C16:1, periplasm), encoded by WP_072932615.1 or WP_072933455.1.
- ATP [cytosol] + H2O [cytosol] + Phosphatidylethanolamine (dioctadecanoyl, n-C18:0) [cytosol] => ADP [cytosol] + H+ [cytosol] + Phosphate [cytosol] + Phosphatidylethanolamine (dioctadecanoyl, n-C18:0) [periplasm]. Phosphatidylethanolamine transport via ABC system (n-C18:0, periplasm), encoded by WP_072932615.1 or WP_072933455.1.
- ATP [cytosol] + H2O [cytosol] + Phosphatidylethanolamine (dioctadec-11-enoyl, n-C18:1) [cytosol] => ADP [cytosol] + H+ [cytosol] + Phosphate [cytosol] + Phosphatidylethanolamine (dioctadec-11-enoyl, n-C18:1) [periplasm]. Phosphatidylethanolamine transport via ABC system (n-C18:1, periplasm), encoded by WP_072932615.1 or WP_072933455.1.
- ATP [cytosol] + H2O [cytosol] + Phosphatidylglycerol (didodecanoyl, n-C12:0) [cytosol] => ADP [cytosol] + H+ [cytosol] + Phosphate [cytosol] + Phosphatidylglycerol (didodecanoyl, n-C12:0) [periplasm]. Phosphatidylglycerol transport via ABC system (n-C12:0, periplasm), encoded by WP_072932615.1 or WP_072933455.1.
- ATP [cytosol] + H2O [cytosol] + Phosphatidylglycerol (ditetradecanoyl, n-C14:0) [cytosol] => ADP [cytosol] + H+ [cytosol] + Phosphate [cytosol] + Phosphatidylglycerol (ditetradecanoyl, n-C14:0) [periplasm]. Phosphatidylglycerol transport via ABC system (n-C14:0, periplasm), encoded by WP_072932615.1 or WP_072933455.1.
- ATP [cytosol] + H2O [cytosol] + Phosphatidylglycerol (dihexadecanoyl, n-C16:0) [cytosol] => ADP [cytosol] + H+ [cytosol] + Phosphate [cytosol] + Phosphatidylglycerol (dihexadecanoyl, n-C16:0) [periplasm]. Phosphatidylglycerol transport via ABC system (n-C16:0, periplasm), encoded by WP_072932615.1 or WP_072933455.1.
- ATP [cytosol] + H2O [cytosol] + Phosphatidylglycerol (dioctadecanoyl, n-C18:0) [cytosol] => ADP [cytosol] + H+ [cytosol] + Phosphate [cytosol] + Phosphatidylglycerol (dioctadecanoyl, n-C18:0) [periplasm]. Phosphatidylglycerol transport via ABC system (n-C18:0, periplasm), encoded by WP_072932615.1 or WP_072933455.1.
- ATP [cytosol] + H2O [cytosol] + Phosphatidylglycerol (dioctadec-11-enoyl, n-C18:1) [cytosol] => ADP [cytosol] + H+ [cytosol] + Phosphate [cytosol] + Phosphatidylglycerol (dioctadec-11-enoyl, n-C18:1) [periplasm]. Phosphatidylglycerol transport via ABC system (n-C18:1, periplasm), encoded by WP_072932615.1 or WP_072933455.1.
- ATP [cytosol] + H2O [cytosol] + Protoheme [cytosol] => ADP [cytosol] + H+ [cytosol] + Phosphate [cytosol] + Protoheme [periplasm]. Protoheme transport via ABC system (periplasm) (EC 3.6.3.41), encoded by WP_072929446.1 and WP_072930227.1 and WP_072932213.1.
- H+ [periplasm] + L-Phenylalanine [periplasm] <=> H+ [cytosol] + L-Phenylalanine [cytosol]. L-phenylalanine reversible transport via proton symport (periplasm), encoded by WP_072929100.1.
- 3 Sodium [periplasm] + Phosphate [periplasm] => 3 Sodium [cytosol] + Phosphate [cytosol]. Phosphate transport in via three Na+ symporter (periplasm), encoded by WP_072933486.1.
- Propanal [cytosol] <=> Propanal [periplasm]. Propanal transport via channel (periplasm), no gene assigned.
- Sodium [periplasm] + Propionate (n-C3:0) [periplasm] => Sodium [cytosol] + Propionate (n-C3:0) [cytosol]. Na+/Propionate symporter (periplasm), no gene assigned.
- ATP [cytosol] + H2O [cytosol] + L-Prolinylglycine [periplasm] => ADP [cytosol] + H+ [cytosol] + Phosphate [cytosol] + L-Prolinylglycine [cytosol]. L-Prolinylglycine (Pro-Gly) transport via ABC system (periplasm), no gene assigned.
- H+ [periplasm] + L-Proline [periplasm] <=> H+ [cytosol] + L-Proline [cytosol]. L-proline reversible transport via proton symport (periplasm), encoded by WP_072930306.1 or WP_072931871.1.
- ATP [cytosol] + H2O [cytosol] + D-Ribose [periplasm] => ADP [cytosol] + H+ [cytosol] + Phosphate [cytosol] + D-Ribose [cytosol]. D-ribose transport via ABC system (periplasm) (EC 3.6.3.17), encoded by WP_072929775.1.
- ATP [cytosol] + H2O [cytosol] + Salmochelin-S4 [cytosol] => ADP [cytosol] + H+ [cytosol] + Phosphate [cytosol] + Salmochelin-S4 [periplasm]. Salmochelin S4 transport via ABC system periplasm, encoded by WP_072929285.1.
- H+ [periplasm] + Shikimate [periplasm] => H+ [cytosol] + Shikimate [cytosol]. Shikimate transport in via proton symport (periplasm), encoded by WP_072930306.1 or WP_072931871.1.
- ATP [cytosol] + H2O [cytosol] + Taurine [periplasm] => ADP [cytosol] + H+ [cytosol] + Phosphate [cytosol] + Taurine [cytosol]. Taurine transport via ABC system (periplasm) (EC 3.6.3.36), no gene assigned.
- ATP [cytosol] + H2O [cytosol] + Thiamin [periplasm] => ADP [cytosol] + H+ [cytosol] + Phosphate [cytosol] + Thiamin [cytosol]. Thiamine transport via ABC system (periplasm), no gene assigned.
- H+ [periplasm] + Thymidine [periplasm] <=> H+ [cytosol] + Thymidine [cytosol]. Thymidine transport in via proton symport (periplasm), encoded by WP_072928696.1.
- H+ [periplasm] + L-Tryptophan [periplasm] <=> H+ [cytosol] + L-Tryptophan [cytosol]. L-tryptophan reversible transport via proton symport (periplasm), encoded by WP_072929100.1.
- H+ [periplasm] + L-Tyrosine [periplasm] <=> H+ [cytosol] + L-Tyrosine [cytosol]. L-tyrosine reversible transport via proton symport (periplasm), encoded by WP_072929100.1.
- H+ [periplasm] + 4-Hydroxybenzoate [periplasm] <=> 4-Hydroxybenzoate [cytosol] + H+ [cytosol]. UHBZ1t LPAREN pp RPAREN, no gene assigned.
- H+ [periplasm] + Uridine [periplasm] <=> H+ [cytosol] + Uridine [cytosol]. Uridine transport in via proton symport (periplasm), encoded by WP_072928696.1.
- H+ [periplasm] + Xanthosine [periplasm] <=> H+ [cytosol] + Xanthosine [cytosol]. Xanthosine transport via proton symport (periplasm), encoded by WP_072928696.1.
- H+ [periplasm] + D-Xylose [periplasm] => H+ [cytosol] + D-Xylose [cytosol]. D-xylose transport in via proton symport (periplasm), no gene assigned.
- H+ [periplasm] + Arsenate [periplasm] <=> Arsenate [cytosol] + H+ [cytosol]. Arsenate reversible transport via symport (periplasm), encoded by WP_083580280.1.
- Arsenate [cytosol] + Sodium [periplasm] => Sodium [cytosol] + Arsenate [periplasm]. Arsenate transporter via sodium antiport (periplasm), encoded by WP_072932674.1.
- Succinate [cytosol] + Citrate [periplasm] => Citrate [cytosol] + Succinate [periplasm]. Citrate transport via succinate antiport (periplasm), encoded by WP_072934103.1.
- 2 H+ [periplasm] + Succinate [periplasm] => 2 H+ [cytosol] + Succinate [cytosol]. Succinate transport via proton symport (2 H) (periplasm), encoded by WP_072932757.1.
- H+ [periplasm] + D Arabinose [periplasm] => H+ [cytosol] + D Arabinose [cytosol]. D-arabinose transport via proton symport (periplasm), no gene assigned.
- H+ [periplasm] + D Arabinose [cytosol] => H+ [cytosol] + D Arabinose [periplasm]. D-arabinose transport via proton antiport (periplasm), encoded by WP_072929792.1 or WP_072931041.1.
- Lactose [cytosol] + H+ [periplasm] => H+ [cytosol] + Lactose [periplasm]. Lactose transport via proton aniport (periplasm), encoded by WP_072931041.1.
- H+ [periplasm] + Lactose [periplasm] <=> H+ [cytosol] + Lactose [cytosol]. Lactose transport via proton symport (periplasm), no gene assigned.
- H+ [periplasm] + Melibiose [periplasm] => H+ [cytosol] + Melibiose [cytosol]. Melibiose transport in via symport (periplasm), no gene assigned.
- Melibiose [cytosol] + H+ [periplasm] => H+ [cytosol] + Melibiose [periplasm]. Melibiose transport in via antiport (periplasm), encoded by WP_072931041.1.